Organism: Physcomitrium patens
Source: MapMan bin assignment (PLAZA 5.0)

Genes assigned to this bin (3):
- Pp3c1_10140
- LOC112295391 (ATP synthase subunit epsilon, mitochondrial)
- LOC112283598 (ATP synthase subunit epsilon, mitochondrial)

MapMan bin: Cellular respiration > oxidative phosphorylation > ATP synthase complex > peripheral MF1 subcomplex > subunit epsilon
Identifier: 2.4.6.2.6
Parent bin: Cellular respiration > oxidative phosphorylation > ATP synthase complex > peripheral MF1 subcomplex
